Organism: Paremcibacter congregatus ZYLT, genome GCF_006385135.1 (Alphaproteobacteria); 5 of 8 orthologous groups of one pathway present.

- PdxB, 4-phosphoerythronate dehydrogenase (COG1052; EC 1.1.1.290): FIV45_RS14375 (WP_235868188.1, 336 aa), FIV45_RS18285 (WP_099474082.1, 328 aa)
- dxs, Deoxyxylulose-5-phosphate synthase (COG1154; EC 2.2.1.7): FIV45_RS05765 (WP_099471434.1, 641 aa)
- pdxA, 4-hydroxy-L-threonine phosphate dehydrogenase PdxA (COG1995; EC 1.1.1.262): FIV45_RS07140 (WP_099471683.1, 349 aa)
- pdxJ, Pyridoxine 5'-phosphate synthase PdxJ (COG0854; EC 2.6.99.2): FIV45_RS09580 (WP_099474903.1, 248 aa)
- pdxH, Pyridoxine/pyridoxamine 5'-phosphate oxidase (COG0259; EC 1.4.3.5): FIV45_RS05810 (WP_235868121.1, 191 aa)
Not found in this genome: pdxK (COG2240), SNZ1 (COG0214), SNZ2 (COG0311)

Pathway or system: Pyridoxal phosphate biosynthesis.
